N-acetylmuramate degradation in Pedobacter polaris

Class: Amino-sugar metabolism. Proteins placed by automatic annotation (unreviewed entries).

Member: N-acetylmuramic acid 6-phosphate etherase (EC 4.2.1.126). Genes: murQ (FA048_05985, A0A4V6WN94)
  N-acetyl-D-muramate 6-phosphate + H2O = N-acetyl-D-glucosamine 6-phosphate + (R)-lactate [RHEA:26410]
